Organism: Paenibacillus lentus. Proteins placed by automatic annotation (unreviewed entries).

Sub-pathway: UDP-N-acetyl-alpha-D-glucosamine from N-acetyl-alpha-D-glucosamine 1-phosphate
Step 1 of 1: UDP-N-acetylglucosamine diphosphorylase (EC 2.7.7.23); glucosamine-1-phosphate N-acetyltransferase (EC 2.3.1.157). Genes: glmU (EIM92_04480, A0A3S8RRU5)
  N-acetyl-alpha-D-glucosamine 1-phosphate + UTP + H(+) = UDP-N-acetyl-alpha-D-glucosamine + diphosphate [RHEA:13509]
  alpha-D-glucosamine 1-phosphate + acetyl-CoA = N-acetyl-alpha-D-glucosamine 1-phosphate + CoA + H(+) [RHEA:13725]

Pathway: UDP-N-acetyl-alpha-D-glucosamine biosynthesis (nucleotide-sugar biosynthesis) in Paenibacillus lentus.
